MapMan bin: External stimuli response > pathogen > defense mechanisms > systemic acquired resistance (SAR) > pipecolic acid metabolism > pipecolate N-hydroxylase (FMO1)
Species: Sorghum bicolor
Database: MapMan bin assignment (PLAZA 5.0)
Identifier: 26.9.3.1.5.3
Parent bin: External stimuli response > pathogen > defense mechanisms > systemic acquired resistance (SAR) > pipecolic acid metabolism

Genes assigned to this bin (1):
- LOC8057671 (probable flavin-containing monooxygenase 1)
